RNA processing > pre-RNA splicing > U2-type-intron-specific major spliceosome > U5 small nuclear ribonucleoprotein particle (snRNP) > protein factor (PRPF8/SUS2)
Beta vulgaris subsp. vulgaris, MapMan bin assignment (MapMan store resource 534)

Identifier: 16.1.1.4.4
Parent bin: RNA processing > pre-RNA splicing > U2-type-intron-specific major spliceosome > U5 small nuclear ribonucleoprotein particle (snRNP)

Genes assigned to this bin (1):
- bv9_219240_qphu
